# Glyoxylate and dicarboxylate metabolism - Trichosurus vulpecula (common brushtail)
KEGG pathway tvp00630
Organism: Trichosurus vulpecula (common brushtail) (Eukaryotes > Animals > Mammals > other Metatheria)
Genes are placed on KEGG's reference pathway by orthology. The organism may not use every step.
Class: Metabolism > Carbohydrate metabolism

## Propanoyl-CoA metabolism, propanoyl-CoA => succinyl-CoA (module M00741, complete in this genome)
(1) Propanoyl-CoA => (S)-Methylmalonyl-CoA. ATP + Propanoyl-CoA + HCO3- <=> ADP + Orthophosphate + (S)-Methylmalonyl-CoA (R01859, EC 6.4.1.3). Catalysed by propionyl-CoA carboxylase alpha subunit: PCCA (118845444); propionyl-CoA carboxylase beta subunit: PCCB (118838987).
(2) (S)-Methylmalonyl-CoA => (R)-Methylmalonyl-CoA. (R)-Methylmalonyl-CoA <=> (S)-Methylmalonyl-CoA (R02765, EC 5.1.99.1). Catalysed by methylmalonyl-CoA/ethylmalonyl-CoA epimerase: MCEE (118859062).
(3) (R)-Methylmalonyl-CoA <=> Succinyl-CoA (R00833, EC 5.4.99.2). Catalysed by methylmalonyl-CoA mutase: MMUT (118856110).

## Photorespiration (module M00532, partly present)
(1) D-Ribulose 1,5-bisphosphate => 2-Phosphoglycolate + 3-Phospho-D-glycerate. Reaction R03140. No gene is listed for this step.
(2) 2-Phosphoglycolate => Glycolate. 2-Phosphoglycolate + H2O <=> Glycolate + Orthophosphate (R01334, EC 3.1.3.18). Catalysed by phosphoglycolate phosphatase: PGP (118831792).
(3) Glycolate + Oxygen <=> Glyoxylate + Hydrogen peroxide (R00475, EC 1.1.3.15). Catalysed by (S)-2-hydroxy-acid oxidase: HAO1 (118844911), HAO2 (118856491).
(4) Hydrogen peroxide => Oxygen. 2 Hydrogen peroxide <=> Oxygen + 2 H2O (R00009, EC 1.11.1.6). Catalysed by catalase: CAT (118853392).
(5) From the product of step 3: Glyoxylate + L-Glutamate => 2-Oxoglutarate + Glycine. Glycine + 2-Oxoglutarate <=> Glyoxylate + L-Glutamate (R00372, EC 2.6.1.44). Catalysed by alanine-glyoxylate transaminase / (R)-3-amino-2-methylpropionate-pyruvate transaminase: AGXT2 (118849226); alanine-glyoxylate transaminase / serine-glyoxylate transaminase / serine-pyruvate transaminase: AGXT (118845835).
* Alternative to step 5: Glyoxylate => Glycine. L-Alanine + Glyoxylate <=> Pyruvate + Glycine (R00369, EC 2.6.1.44). Catalysed by alanine-glyoxylate transaminase / (R)-3-amino-2-methylpropionate-pyruvate transaminase: AGXT2; alanine-glyoxylate transaminase / serine-glyoxylate transaminase / serine-pyruvate transaminase: AGXT.
(6) Glycine => L-Serine. 5,10-Methylenetetrahydrofolate + Glycine + H2O <=> Tetrahydrofolate + L-Serine (R00945, EC 2.1.2.1). Catalysed by glycine hydroxymethyltransferase: SHMT1 (118832689), SHMT2 (118850552).
(7) L-Serine + Glyoxylate <=> Hydroxypyruvate + Glycine (R00588, EC 2.6.1.45). Catalysed by alanine-glyoxylate transaminase / serine-glyoxylate transaminase / serine-pyruvate transaminase: AGXT.
(8) Hydroxypyruvate => D-Glycerate. D-Glycerate + NAD+ <=> Hydroxypyruvate + NADH + H+ (R01388, EC 1.1.1.81). Catalysed by glyoxylate/hydroxypyruvate reductase: GRHPR (118834121). Alternatively: D-Glycerate + NADP+ <=> Hydroxypyruvate + NADPH + H+ (R01392, EC 1.1.1.79, 1.1.1.81). Catalysed by glyoxylate/hydroxypyruvate reductase: GRHPR.
(9) D-Glycerate => 3-Phospho-D-glycerate. Reaction R01514. No gene is listed for this step.
(10) From the product of step 7: Glycine => Ammonia. Glycine + Tetrahydrofolate + NAD+ <=> 5,10-Methylenetetrahydrofolate + Ammonia + CO2 + NADH + H+ (R01221, EC 1.4.1.27). Catalysed by glycine cleavage system P protein (glycine dehydrogenase): GLDC (118830774); dihydrolipoyl dehydrogenase: DLD (118850597); glycine cleavage system T protein (aminomethyltransferase): AMT (118830624); glycine cleavage system H protein: 118834798, 118838383, 118842252, 118849985, 118857700.

## Glyoxylate cycle (module M00012, partly present)
(1) Acetyl-CoA + Oxaloacetate <=> Citrate. Citrate + CoA <=> Acetyl-CoA + H2O + Oxaloacetate (R00351, EC 2.3.3.1). Catalysed by citrate synthase: CS (118849837).
(2) Citrate <=> cis-Aconitate. Citrate <=> cis-Aconitate + H2O (R01325, EC 4.2.1.3). Catalysed by aconitate hydratase: ACO1 (118830815), ACO2 (118849913).
(3) cis-Aconitate <=> Isocitrate. Isocitrate <=> cis-Aconitate + H2O (R01900, EC 4.2.1.3). Catalysed by aconitate hydratase: ACO1, ACO2.
(4) Isocitrate => Glyoxylate. Reaction R00479. No gene is listed for this step.
(5) Acetyl-CoA + Glyoxylate => (S)-Malate. Reaction R00472 or R00473 then R10612. No gene is listed for this step.
(6) (S)-Malate <=> Oxaloacetate. (S)-Malate + NAD+ <=> Oxaloacetate + NADH + H+ (R00342, EC 1.1.1.37). Catalysed by malate dehydrogenase: 118834373, MDH1 (118843550); malate dehydrogenase: 118854699, MDH2 (118857046).

## Further reactions
* Acetyl-CoA => Acetoacetyl-CoA. 2 Acetyl-CoA <=> CoA + Acetoacetyl-CoA (R00238, EC 2.3.1.9). Catalysed by acetyl-CoA C-acetyltransferase: ACAT1 (118838087), ACAT2 (118856274).
* (2S)-Ethylmalonyl-CoA <=> (2R)-Ethylmalonyl-CoA (R09979, EC 5.1.99.1). Catalysed by methylmalonyl-CoA/ethylmalonyl-CoA epimerase: MCEE.
* Glycolate <=> Glyoxylate. Glycolate + NADP+ <=> Glyoxylate + NADPH + H+ (R00465, EC 1.1.1.79). Catalysed by glyoxylate/hydroxypyruvate reductase: GRHPR.
* L-Glutamate => L-Glutamine. ATP + L-Glutamate + Ammonia <=> ADP + Orthophosphate + L-Glutamine (R00253, EC 6.3.1.2). Catalysed by glutamine synthetase: 118833244, 118842683, GLUL (118848936), 118853851.
* Hydroxypyruvate <=> 2-Hydroxy-3-oxopropanoate (R01394, EC 5.3.1.22). Catalysed by hydroxypyruvate isomerase: HYI (118828264).
* D-Glycerate => 2-Phospho-D-glycerate. D-Glycerate + ATP <=> 2-Phospho-D-glycerate + ADP (R08572, EC 2.7.1.165). Catalysed by glycerate 2-kinase: GLYCTK (118831214).
* Acetate => Acetyl-CoA. ATP + Acetate + CoA <=> AMP + Diphosphate + Acetyl-CoA (R00235, EC 6.2.1.1). Catalysed by acetyl-CoA synthetase: ACSS2 (118841856), ACSS1 (118844314).
* 4-Hydroxy-2-oxoglutarate <=> Pyruvate + Glyoxylate (R00470, EC 4.1.3.16). Catalysed by 4-hydroxy-2-oxoglutarate aldolase: HOGA1 (118828333).
* N-Formylderivatives => Formate. L-Formylkynurenine + H2O <=> Formate + L-Kynurenine (R01959, EC 3.5.1.9). Catalysed by arylformamidase: AFMID (118847698).

## Compounds on the reference map, across all species
Oxygen; CO2; Ammonia; Pyruvate; Acetyl-CoA; L-Glutamate; 2-Oxoglutarate; Hydrogen peroxide; Acetate; Oxaloacetate; Glycine; Succinate; Glyoxylate; L-Aspartate; Formate; L-Glutamine; L-Serine; Succinyl-CoA; Propanoyl-CoA; Glycerone phosphate; Butanoyl-CoA; (S)-Malate; Citrate; Glycolate; Hydroxypyruvate; 3-Phospho-D-glycerate; Oxalate; D-Glycerate; Glycolaldehyde; Isocitrate; Oxalyl-CoA; Acetoacetyl-CoA; cis-Aconitate; meso-Tartaric acid; 2-Phospho-D-glycerate; (S)-Methylmalonyl-CoA; Formyl-CoA; Crotonoyl-CoA; Pentanoyl-CoA; (R,R)-Tartaric acid; Dihydroxyfumarate; 2-Phosphoglycolate; 4-Hydroxy-2-oxoglutarate; 2-Hydroxy-3-oxopropanoate; D-Ribulose 1,5-bisphosphate; (R)-Methylmalonyl-CoA; Ethylene glycol; Mesaconate; 3-Ethylmalate; 3-Oxalomalate; 3-Propylmalate; Formyl phosphate; 2-Hydroxy-3-oxoadipate; 2-Hydroxy-3-oxosuccinate; trans-2,3-Epoxysuccinate; (R)-3-Hydroxybutanoyl-CoA; L-threo-3-Methylaspartate; L-Malyl-CoA; Iminoaspartate; L-erythro-3-Methylmalyl-CoA; 2-Methylfumaryl-CoA; N-Formylderivatives; (2S)-Ethylmalonyl-CoA; (2S)-Methylsuccinyl-CoA; D-erythro-3-Hydroxyaspartate; (2R)-Ethylmalonyl-CoA; D-Ribulose 1-phosphate

## Modules complete in this genome
* Propanoyl-CoA metabolism, propanoyl-CoA => succinyl-CoA (M00741)
* Glycine cleavage system (M00621)

## Related pathways
* Glycolysis / Gluconeogenesis; Citrate cycle (TCA cycle); Pentose phosphate pathway; Ascorbate and aldarate metabolism; Fatty acid degradation; Purine metabolism; Alanine, aspartate and glutamate metabolism; Glycine, serine and threonine metabolism; Cysteine and methionine metabolism; Pyruvate metabolism; Vitamin B6 metabolism; Nitrogen metabolism
